# Cellular respiration > glycolysis > cytosolic glycolysis > phosphofructokinase activities > pyrophosphate-dependent phosphofructokinase

Organism: Coffea canephora
Source: MapMan bin assignment (PLAZA 5.0)

Genes assigned to this bin (2):
- Cc05_g03150
- Cc09_g01150

Identifier: 2.1.1.1.2
Parent bin: Cellular respiration > glycolysis > cytosolic glycolysis > phosphofructokinase activities
